# Amino sugar and nucleotide sugar metabolism - Litorilituus sediminis
KEGG pathway lsd00520
Organism: Litorilituus sediminis (Prokaryotes > Bacteria > other Gammaproteobacteria > Litorilituus)
Genes are placed on KEGG's reference pathway by orthology. The organism may not use every step.
Only part of this genome's gene assignments is listed here.
Class: Metabolism > Glycan biosynthesis and metabolism

UDP-MurNAc biosynthesis, Fru-6P => UDP-MurNAc (module M00995, complete in this genome)
(1) D-Fructose 6-phosphate => D-Glucosamine 6-phosphate. L-Glutamine + D-Fructose 6-phosphate <=> L-Glutamate + D-Glucosamine 6-phosphate (R00768, EC 2.6.1.16). Catalysed by glutamine---fructose-6-phosphate transaminase (isomerizing): glmS (EMK97_11265).
(2) D-Glucosamine 6-phosphate <=> alpha-D-Glucosamine 1-phosphate. alpha-D-Glucosamine 1-phosphate <=> D-Glucosamine 6-phosphate (R02060, EC 5.4.2.10). Catalysed by phosphoglucosamine mutase: EMK97_00255.
(3) alpha-D-Glucosamine 1-phosphate => N-Acetyl-alpha-D-glucosamine 1-phosphate. Acetyl-CoA + alpha-D-Glucosamine 1-phosphate <=> CoA + N-Acetyl-alpha-D-glucosamine 1-phosphate (R05332, EC 2.3.1.157). Catalysed by bifunctional UDP-N-acetylglucosamine pyrophosphorylase / glucosamine-1-phosphate N-acetyltransferase: glmU (EMK97_11275).
(4) N-Acetyl-alpha-D-glucosamine 1-phosphate => UDP-N-acetyl-alpha-D-glucosamine. UTP + N-Acetyl-alpha-D-glucosamine 1-phosphate <=> Diphosphate + UDP-N-acetyl-alpha-D-glucosamine (R00416, EC 2.7.7.23). Catalysed by bifunctional UDP-N-acetylglucosamine pyrophosphorylase / glucosamine-1-phosphate N-acetyltransferase: glmU.
(5) UDP-N-acetyl-alpha-D-glucosamine => UDP-N-acetyl-3-(1-carboxyvinyl)-D-glucosamine. Phosphoenolpyruvate + UDP-N-acetyl-alpha-D-glucosamine <=> UDP-N-acetyl-3-(1-carboxyvinyl)-D-glucosamine + Orthophosphate (R00660, EC 2.5.1.7). Catalysed by UDP-N-acetylglucosamine 1-carboxyvinyltransferase: murA (EMK97_13355).
(6) UDP-N-acetyl-3-(1-carboxyvinyl)-D-glucosamine => UDP-N-acetylmuramate. UDP-N-acetylmuramate + NAD+ <=> UDP-N-acetyl-3-(1-carboxyvinyl)-D-glucosamine + NADH + H+ (R03191, EC 1.3.1.98). Catalysed by UDP-N-acetylmuramate dehydrogenase: EMK97_09905. Alternatively: UDP-N-acetylmuramate + NADP+ <=> UDP-N-acetyl-3-(1-carboxyvinyl)-D-glucosamine + NADPH + H+ (R03192, EC 1.3.1.98). Catalysed by UDP-N-acetylmuramate dehydrogenase: EMK97_09905.

UDP-Glc biosynthesis, Glc => UDP-Glc (module M00549, complete in this genome)
(1) alpha-D-Glucose => alpha-D-Glucose 6-phosphate. ATP + alpha-D-Glucose <=> ADP + alpha-D-Glucose 6-phosphate (R01786, EC 2.7.1.2). Catalysed by glucokinase: EMK97_14525; glucokinase: EMK97_09470.
(2) alpha-D-Glucose 6-phosphate <=> D-Glucose 1-phosphate. D-Glucose 1-phosphate <=> alpha-D-Glucose 6-phosphate (R00959, EC 5.4.2.2). Catalysed by phosphoglucomutase: EMK97_04995.
(3) D-Glucose 1-phosphate <=> UDP-glucose. UTP + D-Glucose 1-phosphate <=> Diphosphate + UDP-glucose (R00289, EC 2.7.7.9). Catalysed by UTP--glucose-1-phosphate uridylyltransferase: galU (EMK97_10715).

UDP-Gal biosynthesis, Gal => UDP-Gal (module M00554, complete in this genome)
(1) alpha-D-Galactose => alpha-D-Galactose 1-phosphate. ATP + alpha-D-Galactose <=> ADP + alpha-D-Galactose 1-phosphate (R01092, EC 2.7.1.6). Catalysed by galactokinase: EMK97_04675.
(2) alpha-D-Galactose 1-phosphate <=> UDP-alpha-D-galactose. UDP-glucose + alpha-D-Galactose 1-phosphate <=> D-Glucose 1-phosphate + UDP-alpha-D-galactose (R00955, EC 2.7.7.12). Catalysed by UDPglucose--hexose-1-phosphate uridylyltransferase: EMK97_04680.

GDP-Man biosynthesis, Man => GDP-Man (module M01015, partly present)
(1) D-Mannose => D-Mannose 6-phosphate. Reaction R01326.
(2) D-Mannose 6-phosphate <=> D-Mannose 1-phosphate (R01818, EC 5.4.2.8). Catalysed by phosphomannomutase: EMK97_12750.
(3) D-Mannose 1-phosphate <=> GDP-mannose. GTP + D-Mannose 1-phosphate <=> Diphosphate + GDP-mannose (R00885, EC 2.7.7.13). Catalysed by mannose-1-phosphate guanylyltransferase: EMK97_11810.

Further reactions
  1,6-Anhydro-N-acetyl-beta-muramate => N-Acetylmuramic acid 6-phosphate. ATP + 1,6-Anhydro-N-acetyl-beta-muramate + H2O <=> ADP + N-Acetylmuramic acid 6-phosphate (R12755, EC 2.7.1.170). Catalysed by anhydro-N-acetylmuramic acid kinase: EMK97_09940.
  UDP-glucose <=> UDP-alpha-D-galactose (R00291, EC 5.1.3.2). Catalysed by UDP-glucose 4-epimerase: galE (EMK97_00555).
  D-Glucosamine 6-phosphate => D-Fructose 6-phosphate. D-Glucosamine 6-phosphate + H2O <=> D-Fructose 6-phosphate + Ammonia (R00765, EC 3.5.99.6). Catalysed by glucosamine-6-phosphate deaminase: nagB (EMK97_07235).
  UDP-N-acetyl-alpha-D-glucosamine <=> UDP-N-acetyl-D-galactosamine (R00418, EC 5.1.3.7). Catalysed by UDP-N-acetylglucosamine/UDP-N-acetyl-alpha-D-glucosaminouronate 4-epimerase: tviC (EMK97_05210).
  N-Acetyl-D-glucosamine 6-phosphate => D-Glucosamine 6-phosphate. N-Acetyl-D-glucosamine 6-phosphate + H2O <=> D-Glucosamine 6-phosphate + Acetate (R02059, EC 3.5.1.25). Catalysed by N-acetylglucosamine-6-phosphate deacetylase: nagA (EMK97_07135).
  D-Glucosamine => D-Glucosamine 6-phosphate. ATP + D-Glucosamine <=> ADP + D-Glucosamine 6-phosphate (R01961, EC 2.7.1.8). Catalysed by glucosamine kinase: EMK97_07140.
  Chitobiose => N-Acetyl-D-glucosamine. Chitobiose + H2O <=> 2 N-Acetyl-D-glucosamine (R00022, EC 3.2.1.52). Catalysed by beta-N-acetylhexosaminidase: EMK97_09505; hexosaminidase: EMK97_07145, EMK97_09475.
  N-Acetylmuramic acid 6-phosphate <=> N-Acetyl-D-glucosamine 6-phosphate. (R)-Lactate + N-Acetyl-D-glucosamine 6-phosphate <=> N-Acetylmuramic acid 6-phosphate + H2O (R08555, EC 4.2.1.126). Catalysed by N-acetylmuramic acid 6-phosphate etherase: murQ (EMK97_00320).
  alpha-D-Glucose 6-phosphate <=> beta-D-Fructose 6-phosphate (R02740, EC 5.3.1.9). Catalysed by glucose-6-phosphate isomerase: EMK97_05880, EMK97_07170.
  alpha-D-Glucose 6-phosphate <=> D-Fructose 6-phosphate (R13199, EC 5.3.1.9). Catalysed by glucose-6-phosphate isomerase: EMK97_05880, EMK97_07170.
  D-Glucose 1-phosphate => dTDP-glucose. dTTP + D-Glucose 1-phosphate <=> Diphosphate + dTDP-glucose (R02328, EC 2.7.7.24). Catalysed by glucose-1-phosphate thymidylyltransferase: rfbA (EMK97_05930).

Modules complete in this genome
  UDP-Glc biosynthesis, Glc => UDP-Glc (M00549)
  UDP-Gal biosynthesis, Gal => UDP-Gal (M00554)
  UDP-GlcNAc biosynthesis, prokaryotes, Fru-6P => UDP-GlcNAc (M00909)
  UDP-MurNAc biosynthesis, Fru-6P => UDP-MurNAc (M00995)
